# Pyrimidine metabolism - Spiroplasma tabanidicola
KEGG pathway stab00240
Organism: Spiroplasma tabanidicola (Prokaryotes > Bacteria > Mycoplasmatota > Spiroplasma)
Derived from the reference map by orthology, which does not show that the pathway is active here.
Only part of this genome's gene assignments is listed here.
Class: Metabolism > Nucleotide metabolism

De novo pyrimidine biosynthesis, glutamine (+ PRPP) => UMP (module M00051, partly present):
1) L-Glutamine => Carbamoyl phosphate. 2 ATP + L-Glutamine + HCO3- + H2O <=> 2 ADP + Orthophosphate + L-Glutamate + Carbamoyl phosphate (R00575, EC 6.3.5.5). Catalysed by carbamoyl-phosphate synthase large subunit: carB (STABA_v1c06890); carbamoyl-phosphate synthase small subunit: carA (STABA_v1c06900).
2) Carbamoyl phosphate => N-Carbamoyl-L-aspartate. Carbamoyl phosphate + L-Aspartate <=> Orthophosphate + N-Carbamoyl-L-aspartate (R01397, EC 2.1.3.2). Catalysed by aspartate carbamoyltransferase catalytic subunit: pyrB (STABA_v1c06920).
3) N-Carbamoyl-L-aspartate <=> (S)-Dihydroorotate. Reaction R01993.
4) (S)-Dihydroorotate <=> Orotate. (S)-Dihydroorotate + NAD+ <=> Orotate + H+ + NADH (R01869, EC 1.3.1.14). Catalysed by dihydroorotate dehydrogenase (NAD+) catalytic subunit: pyrDI (STABA_v1c06930).
5) Orotate + 5-Phospho-alpha-D-ribose 1-diphosphate <=> Orotidine 5'-phosphate. Orotidine 5'-phosphate + Diphosphate <=> Orotate + 5-Phospho-alpha-D-ribose 1-diphosphate (R01870, EC 2.4.2.10). Catalysed by orotate phosphoribosyltransferase: pyrE (STABA_v1c06870).
6) Orotidine 5'-phosphate => UMP. Orotidine 5'-phosphate <=> UMP + CO2 (R00965, EC 4.1.1.23). Catalysed by orotidine-5'-phosphate decarboxylase: pyrF (STABA_v1c06880).

Pyrimidine ribonucleotide biosynthesis, UMP => UDP/UTP,CDP/CTP (module M00052, partly present):
1) UMP <=> UDP. ATP + UMP <=> ADP + UDP (R00158, EC 2.7.4.22). Catalysed by uridylate kinase: pyrH (STABA_v1c03350).
2) UDP <=> UTP. Reaction R00156.
3) UTP => CTP. ATP + UTP + Ammonia <=> ADP + Orthophosphate + CTP (R00571, EC 6.3.4.2). Catalysed by CTP synthase: pyrG (STABA_v1c10860). Alternatively: ATP + UTP + L-Glutamine + H2O <=> ADP + Orthophosphate + CTP + L-Glutamate (R00573, EC 6.3.4.2). Catalysed by CTP synthase: pyrG.
4) CTP <=> CDP. Reaction R00570.

Pyrimidine deoxyribonucleotide biosynthesis, UDP => dTTP (module M00938, partly present):
1) UDP => dUDP. dUDP + Thioredoxin disulfide + H2O <=> Thioredoxin + UDP (R02018, EC 1.17.4.1). Catalysed by ribonucleoside-diphosphate reductase alpha chain: nrdE (STABA_v1c10640); ribonucleoside-diphosphate reductase beta chain: nrdF (STABA_v1c10660).
2) dUDP <=> dUTP. Reaction R02331.
3) dUTP => dUMP. Reaction R02100.
4) dUMP => dTMP. dUMP + 5,10-Methylenetetrahydrofolate <=> Dihydrofolate + dTMP (R02101, EC 2.1.1.45). Catalysed by thymidylate synthase: thyA (STABA_v1c07710).
5) dTMP => dTDP. ATP + dTMP <=> ADP + dTDP (R02094, EC 2.7.4.9). Catalysed by dTMP kinase: tmk (STABA_v1c00090).
6) dTDP <=> dTTP. Reaction R02093.

Further reactions:
  Uracil => UMP. UMP + Diphosphate <=> Uracil + 5-Phospho-alpha-D-ribose 1-diphosphate (R00966, EC 2.4.2.9). Catalysed by uracil phosphoribosyltransferase: upp (STABA_v1c01300).
  Uridine <=> Uracil. Uridine + Orthophosphate <=> Uracil + alpha-D-Ribose 1-phosphate (R01876, EC 2.4.2.2). Catalysed by pyrimidine-nucleoside phosphorylase: deoA (STABA_v1c07680).
  dUMP => dUDP. ATP + dUMP <=> ADP + dUDP (R02098, EC 2.7.4.9). Catalysed by dTMP kinase: tmk.
  Deoxyuridine => dUMP. ATP + Deoxyuridine <=> ADP + dUMP (R02099, EC 2.7.1.21). Catalysed by thymidine kinase: tdk (STABA_v1c10740).
  Deoxyuridine <=> Uracil. Deoxyuridine + Orthophosphate <=> Uracil + 2-Deoxy-D-ribose 1-phosphate (R02484, EC 2.4.2.2). Catalysed by pyrimidine-nucleoside phosphorylase: deoA.
  Thymidine => dTMP. ATP + Thymidine <=> ADP + dTMP (R01567, EC 2.7.1.21). Catalysed by thymidine kinase: tdk.
  Thymidine <=> Thymine + 2-Deoxy-D-ribose 1-phosphate. Thymidine + Orthophosphate <=> Thymine + 2-Deoxy-D-ribose 1-phosphate (R01570, EC 2.4.2.2). Catalysed by pyrimidine-nucleoside phosphorylase: deoA.
  UTP => dUTP. UTP + Formate <=> dUTP + CO2 + H2O (R11635, EC 1.1.98.6). Catalysed by ribonucleoside-triphosphate reductase (formate): nrdD (STABA_v1c05200).
  Cytosine <=> Cytidine. Cytidine + Orthophosphate <=> Cytosine + alpha-D-Ribose 1-phosphate (R02296, EC 2.4.2.2). Catalysed by pyrimidine-nucleoside phosphorylase: deoA.
  CMP <=> CDP. ATP + CMP <=> ADP + CDP (R00512, EC 2.7.4.25). Catalysed by CMP/dCMP kinase: cmk (STABA_v1c03550).
  CDP => dCDP. dCDP + Thioredoxin disulfide + H2O <=> Thioredoxin + CDP (R02024, EC 1.17.4.1). Catalysed by ribonucleoside-diphosphate reductase alpha chain: nrdE; ribonucleoside-diphosphate reductase beta chain: nrdF.
  dCMP => dUMP. dCMP + H2O <=> dUMP + Ammonia (R01663, EC 3.5.4.12). Catalysed by dCMP deaminase: comEB (STABA_v1c07780).
  dCMP <=> dCDP. ATP + dCMP <=> ADP + dCDP (R01665, EC 2.7.4.25). Catalysed by CMP/dCMP kinase: cmk.
  Deoxycytidine => Deoxyuridine. Deoxycytidine + H2O <=> Deoxyuridine + Ammonia (R02485, EC 3.5.4.5). Catalysed by cytidine deaminase: cdd (STABA_v1c07500).
  Cytidine => Uridine. Cytidine + H2O <=> Uridine + Ammonia (R01878, EC 3.5.4.5). Catalysed by cytidine deaminase: cdd.
  CTP => dCTP. CTP + Formate <=> dCTP + CO2 + H2O (R11636, EC 1.1.98.6). Catalysed by ribonucleoside-triphosphate reductase (formate): nrdD.
  2',3'-Cyclic UMP => 3'-UMP. 2',3'-Cyclic UMP + H2O <=> 3'-UMP (R03538, EC 3.1.4.16). Catalysed by 2',3'-cyclic-nucleotide 2'-phosphodiesterase: STABA_v1c08530.
  2',3'-Cyclic CMP => 3'-CMP. 2',3'-Cyclic CMP + H2O <=> 3'-CMP (R03929, EC 3.1.4.16). Catalysed by 2',3'-cyclic-nucleotide 2'-phosphodiesterase: STABA_v1c08530.
